Organism: Gemella haemolysans NCTC10459, genome GCF_900638055.1 (Bacilli); 2 of 4 orthologous groups of one pathway present.

- SerB, Phosphoserine phosphatase (COG0560; EC 3.1.3.3): EL214_RS01520 (WP_126512505.1, 244 aa)
  (1) O-phospho-L-serine + H2O = L-serine + phosphate. (2) O-phospho-D-serine + H2O = D-serine + phosphate
- GlyA, Glycine/serine hydroxymethyltransferase (COG0112; EC 2.1.2.1): EL214_RS05710 (WP_003145251.1, 405 aa)
  (6R)-5,10-methylene-5,6,7,8-tetrahydrofolate + glycine + H2O = (6S)-5,6,7,8-tetrahydrofolate + L-serine
Not found in this genome: SerA (COG0111), SerC (COG1932)

Pathway or system: Serine biosynthesis.
